MapMan bin: Lipid metabolism > lipid degradation > triacylglycerol lipase activities > diacyl-/triacylglycerol lipase activities > lipase (LIP)
Species: Acer truncatum
Database: MapMan bin assignment (PLAZA 5.0)
Identifier: 5.7.1.2.2
Parent bin: Lipid metabolism > lipid degradation > triacylglycerol lipase activities > diacyl-/triacylglycerol lipase activities

Genes assigned to this bin (2):
- Atru.chr6.2536
- Atru.chr5.2514
